Regulon: Gorai.001G033200 targets (part 2 of 3)
Species: Gossypium raimondii
Database: PlantRegMap
Method: promoter scan with the factor's binding motif, no further support

Genes with the motif in their promoter, continued:
Gorai.009G381100, Gorai.001G036000, Gorai.009G438100, Gorai.010G058900, Gorai.010G127600, Gorai.010G105300, Gorai.013G252900, Gorai.005G009400, Gorai.011G267100, Gorai.011G000800, Gorai.008G293500, Gorai.003G046500, Gorai.006G000700, Gorai.002G028900, Gorai.009G144500, Gorai.001G130500, Gorai.011G061800, Gorai.009G402600, Gorai.003G029400, Gorai.004G005900, Gorai.007G138600, Gorai.013G201900, Gorai.005G111800, Gorai.010G092700, Gorai.011G087900,
Gorai.004G219700, Gorai.008G137800, Gorai.009G290900, Gorai.013G203300, Gorai.007G154000, Gorai.008G089800, Gorai.004G271700, Gorai.006G210800, Gorai.004G006700, Gorai.004G293900, Gorai.001G123400, Gorai.011G192900, Gorai.008G070000, Gorai.008G109400, Gorai.011G178800, Gorai.013G181200, Gorai.007G137400, Gorai.004G043200, Gorai.009G016300, Gorai.005G010400, Gorai.006G124700, Gorai.008G077900, Gorai.002G150200, Gorai.006G183800, Gorai.005G081900,
Gorai.003G039700, Gorai.008G102300, Gorai.010G091600, Gorai.011G157000, Gorai.N003000, Gorai.002G253000, Gorai.005G052600, Gorai.004G181600, Gorai.005G131000, Gorai.011G127000, Gorai.001G268600, Gorai.013G070300, Gorai.006G182600, Gorai.013G264200, Gorai.010G080200, Gorai.008G138600, Gorai.009G289100, Gorai.004G115800, Gorai.009G108400, Gorai.002G134600, Gorai.007G083800, Gorai.004G203300, Gorai.010G184200, Gorai.007G032700, Gorai.006G007900,
Gorai.007G040200, Gorai.009G168300, Gorai.003G068600, Gorai.013G027000, Gorai.008G174800, Gorai.012G033000, Gorai.001G128000, Gorai.011G244600, Gorai.005G014400, Gorai.012G160000, Gorai.001G101800, Gorai.013G006600, Gorai.003G130400, Gorai.001G202800, Gorai.005G096700, Gorai.007G061500, Gorai.013G107700, Gorai.005G261700, Gorai.002G032200, Gorai.007G358300, Gorai.013G109800, Gorai.011G159100, Gorai.010G099100, Gorai.003G067500, Gorai.013G189000,
Gorai.010G121000, Gorai.010G195000, Gorai.007G052300, Gorai.007G106000, Gorai.013G140700, Gorai.002G116200, Gorai.002G230400, Gorai.007G293200, Gorai.004G095100, Gorai.008G061500, Gorai.013G010700, Gorai.011G134300, Gorai.002G227700, Gorai.004G007400, Gorai.006G117700, Gorai.011G040100, Gorai.012G129200, Gorai.010G170400, Gorai.001G029800, Gorai.008G257600, Gorai.012G034500, Gorai.009G251300, Gorai.003G159500, Gorai.003G162000, Gorai.007G233800,
Gorai.005G229700, Gorai.013G147100, Gorai.005G240500, Gorai.006G230300, Gorai.012G128100, Gorai.006G167600, Gorai.011G100000, Gorai.005G105700, Gorai.009G088600, Gorai.009G448000, Gorai.004G087600, Gorai.009G271800, Gorai.006G216400, Gorai.003G117700, Gorai.009G220300, Gorai.004G278300, Gorai.006G130400, Gorai.012G062100, Gorai.006G185500, Gorai.004G065300, Gorai.001G219200, Gorai.003G169900, Gorai.003G066600, Gorai.003G052400, Gorai.011G265300,
Gorai.010G061800, Gorai.009G156300, Gorai.003G138900, Gorai.008G028200, Gorai.006G199500, Gorai.009G039900, Gorai.004G142000, Gorai.007G274500, Gorai.012G080600, Gorai.009G413400, Gorai.002G025900, Gorai.013G181100, Gorai.007G105000, Gorai.007G223100, Gorai.005G097400, Gorai.010G189100, Gorai.007G310100, Gorai.001G234800, Gorai.008G218100, Gorai.003G126000, Gorai.005G026600, Gorai.007G306900, Gorai.010G014800, Gorai.013G179300, Gorai.009G280500,
Gorai.008G284500, Gorai.001G164000, Gorai.011G030800, Gorai.007G142200, Gorai.009G348200, Gorai.006G095800, Gorai.013G072700, Gorai.013G006700, Gorai.002G008500, Gorai.010G179200, Gorai.002G177700, Gorai.004G238300, Gorai.011G153500, Gorai.005G243300, Gorai.007G009000, Gorai.004G170300, Gorai.005G103300, Gorai.007G251400, Gorai.009G374700, Gorai.006G269500, Gorai.009G093600, Gorai.005G098000, Gorai.005G100300, Gorai.002G223800, Gorai.009G347400,
Gorai.011G029900, Gorai.012G058800, Gorai.009G032400, Gorai.009G106500, Gorai.008G153900, Gorai.009G452500, Gorai.013G230900, Gorai.008G217300, Gorai.005G063800, Gorai.009G076500, Gorai.003G121000, Gorai.009G292700, Gorai.007G285400, Gorai.004G174400, Gorai.011G187200, Gorai.007G354800, Gorai.009G400500, Gorai.007G033000, Gorai.008G074900, Gorai.013G154600, Gorai.004G265300, Gorai.009G304600, Gorai.008G010600, Gorai.011G080400, Gorai.009G086600,
Gorai.009G222100, Gorai.011G089100, Gorai.003G154400, Gorai.005G099600, Gorai.001G215000, Gorai.010G144000, Gorai.011G165300, Gorai.008G283200, Gorai.006G157900, Gorai.009G293500, Gorai.013G150900, Gorai.004G023900, Gorai.009G289700, Gorai.006G185400, Gorai.006G048100, Gorai.012G092100, Gorai.006G239700, Gorai.004G155500, Gorai.004G050100, Gorai.006G185200, Gorai.010G138400, Gorai.002G060400, Gorai.002G095000, Gorai.006G250800, Gorai.011G243000,
Gorai.009G160300, Gorai.009G326300, Gorai.009G182000, Gorai.002G139200, Gorai.011G076200, Gorai.003G112400, Gorai.008G077500, Gorai.013G117400, Gorai.009G104500, Gorai.003G048400, Gorai.009G098100, Gorai.007G362600, Gorai.011G225200, Gorai.005G242600, Gorai.002G213900, Gorai.003G104800, Gorai.004G082500, Gorai.013G033000, Gorai.007G172700, Gorai.009G344700, Gorai.006G133900, Gorai.007G149100, Gorai.004G025800, Gorai.007G194500, Gorai.001G226700,
Gorai.007G043400, Gorai.001G098400, Gorai.004G045300, Gorai.002G024700, Gorai.005G259100, Gorai.011G112100, Gorai.008G265100, Gorai.013G082100, Gorai.008G201000, Gorai.011G059300, Gorai.003G051000, Gorai.008G140400, Gorai.007G289500, Gorai.005G172300, Gorai.009G062800, Gorai.004G053500, Gorai.013G135400, Gorai.010G033500, Gorai.005G246800, Gorai.002G031700, Gorai.013G104900, Gorai.008G184100, Gorai.004G030100, Gorai.004G125400, Gorai.008G134200,
Gorai.012G008100, Gorai.004G005600, Gorai.012G161300, Gorai.013G119900, Gorai.001G049800, Gorai.010G046100, Gorai.011G013400, Gorai.007G222000, Gorai.002G183300, Gorai.011G244300, Gorai.012G079700, Gorai.008G229800, Gorai.012G023600, Gorai.007G243300, Gorai.009G397800, Gorai.010G200800, Gorai.009G259800, Gorai.009G301000, Gorai.012G041800, Gorai.001G048200, Gorai.013G073000, Gorai.008G062000, Gorai.006G011000, Gorai.001G112800, Gorai.004G147800,
Gorai.002G115500, Gorai.003G052800, Gorai.004G268300, Gorai.008G162300, Gorai.012G072000, Gorai.011G216400, Gorai.009G417800, Gorai.002G227300, Gorai.002G268400, Gorai.004G232000, Gorai.004G165300, Gorai.007G203000, Gorai.005G156400, Gorai.002G069500, Gorai.011G228900, Gorai.004G147100, Gorai.006G186700, Gorai.008G125100, Gorai.005G109500, Gorai.007G154900, Gorai.001G148700, Gorai.010G071800, Gorai.005G225700, Gorai.009G179800, Gorai.001G182400,
Gorai.002G148100, Gorai.005G034900, Gorai.013G267200, Gorai.005G069400, Gorai.011G244500, Gorai.011G011600, Gorai.010G134500, Gorai.007G367100, Gorai.001G102700, Gorai.003G124200, Gorai.011G209800, Gorai.008G199000, Gorai.011G144800, Gorai.011G204700, Gorai.011G089900, Gorai.007G103500, Gorai.009G125700, Gorai.007G174100, Gorai.004G228800, Gorai.007G044300, Gorai.004G049200, Gorai.013G182600, Gorai.006G218900, Gorai.007G294500, Gorai.006G064000,
Gorai.006G105000, Gorai.009G264500, Gorai.002G038000, Gorai.007G098300, Gorai.006G268800, Gorai.011G086500, Gorai.009G396700, Gorai.009G072500, Gorai.003G020400, Gorai.003G104200, Gorai.008G274600, Gorai.002G233800, Gorai.009G272000, Gorai.004G191000, Gorai.005G162600, Gorai.004G088700, Gorai.007G145900, Gorai.001G221400, Gorai.005G130400, Gorai.007G374800, Gorai.008G047700, Gorai.010G163400, Gorai.002G077800, Gorai.009G411100, Gorai.012G066100,
Gorai.011G091700, Gorai.007G170900, Gorai.008G093300, Gorai.011G125700, Gorai.002G170600, Gorai.012G106600, Gorai.010G127500, Gorai.005G255800, Gorai.010G072300, Gorai.007G015100, Gorai.004G075000, Gorai.009G090700, Gorai.010G148400, Gorai.005G233900, Gorai.013G255400, Gorai.006G241400, Gorai.013G017600, Gorai.011G261100, Gorai.010G103200, Gorai.009G197800, Gorai.004G236700, Gorai.005G162700, Gorai.008G295000, Gorai.011G091000, Gorai.010G132000,
Gorai.009G348700, Gorai.007G196900, Gorai.N006600, Gorai.001G182600, Gorai.010G174400, Gorai.005G074500, Gorai.007G380000, Gorai.012G004400, Gorai.004G085400, Gorai.009G010200, Gorai.011G039700, Gorai.002G125600, Gorai.004G212300, Gorai.005G244000, Gorai.003G180100, Gorai.011G231500, Gorai.009G076200, Gorai.011G106000, Gorai.011G071400, Gorai.009G141900, Gorai.002G198400, Gorai.008G054600, Gorai.009G182100, Gorai.004G292400, Gorai.013G210800,
Gorai.007G275700, Gorai.012G117300, Gorai.007G170400, Gorai.006G181300, Gorai.013G270700, Gorai.009G363600, Gorai.006G206900, Gorai.003G116300, Gorai.007G357800, Gorai.012G052700, Gorai.005G213000, Gorai.010G006700, Gorai.010G134900, Gorai.009G124300, Gorai.011G091900, Gorai.012G136100, Gorai.010G192300, Gorai.004G246900, Gorai.008G092200, Gorai.009G021800, Gorai.006G003300, Gorai.004G223900, Gorai.006G090800, Gorai.008G048200, Gorai.007G241900,
Gorai.009G282800, Gorai.007G164200, Gorai.011G005900, Gorai.009G376400, Gorai.008G081000, Gorai.001G073300, Gorai.007G192400, Gorai.007G152500, Gorai.005G050800, Gorai.006G088700, Gorai.011G203100, Gorai.002G166600, Gorai.008G139500, Gorai.006G263100, Gorai.009G400800, Gorai.012G154200, Gorai.003G112300, Gorai.009G210000, Gorai.007G073500, Gorai.008G111300, Gorai.008G005100, Gorai.009G105100, Gorai.011G093500, Gorai.009G310400, Gorai.010G051500,
Gorai.002G138600, Gorai.001G060100, Gorai.006G272000, Gorai.003G139700, Gorai.008G198000, Gorai.012G055700, Gorai.006G043400, Gorai.009G196300, Gorai.010G008100, Gorai.009G270800, Gorai.004G189200, Gorai.003G004700, Gorai.008G249600, Gorai.003G177200, Gorai.007G127200, Gorai.007G181100, Gorai.011G124400, Gorai.004G223200, Gorai.004G204300, Gorai.001G213200, Gorai.011G134600, Gorai.002G168800, Gorai.008G007600, Gorai.003G138200, Gorai.004G105600,
Gorai.007G054500, Gorai.010G138900, Gorai.008G263000, Gorai.009G168700, Gorai.001G271600, Gorai.009G230400, Gorai.001G234400, Gorai.009G037700, Gorai.003G015000, Gorai.008G158800, Gorai.006G241500, Gorai.013G029300, Gorai.005G259000, Gorai.004G007700, Gorai.005G012700, Gorai.012G124500, Gorai.001G067600, Gorai.012G105400, Gorai.007G056300, Gorai.001G214900, Gorai.001G217900, Gorai.009G375700, Gorai.012G013300, Gorai.012G037400, Gorai.001G002200,
Gorai.004G007600, Gorai.013G036400, Gorai.007G117600, Gorai.009G173300, Gorai.010G054000, Gorai.009G050700, Gorai.004G189000, Gorai.007G228600, Gorai.008G196900, Gorai.013G069500, Gorai.007G150700, Gorai.002G181200, Gorai.008G067800, Gorai.005G113900, Gorai.013G136800, Gorai.009G068100, Gorai.002G097700, Gorai.005G245600, Gorai.011G065900, Gorai.003G161500, Gorai.010G118300, Gorai.007G197800, Gorai.007G091900, Gorai.003G134300, Gorai.011G219000,
Gorai.010G101300, Gorai.007G055100, Gorai.001G138500, Gorai.007G087300, Gorai.007G148900, Gorai.010G059600, Gorai.004G199000, Gorai.013G172200, Gorai.009G299900, Gorai.011G159500, Gorai.003G034200, Gorai.013G073900, Gorai.013G130900, Gorai.013G085600, Gorai.004G094900, Gorai.002G136800, Gorai.011G033400, Gorai.007G131800, Gorai.003G059300, Gorai.007G327500, Gorai.011G005600, Gorai.006G020900, Gorai.003G007100, Gorai.005G057900, Gorai.005G222900,
Gorai.007G358200, Gorai.005G065800, Gorai.012G058400, Gorai.009G036200, Gorai.005G081800, Gorai.005G059300, Gorai.001G035000, Gorai.010G253900, Gorai.002G088300, Gorai.013G251100, Gorai.006G082500, Gorai.007G023300, Gorai.006G163700, Gorai.001G191900, Gorai.008G011900, Gorai.011G054300, Gorai.009G367300, Gorai.008G160100, Gorai.013G077800, Gorai.001G122100, Gorai.003G163100, Gorai.012G019400, Gorai.007G359200, Gorai.005G018200, Gorai.009G025200,
Gorai.011G126600, Gorai.006G066700, Gorai.011G229400, Gorai.008G186700, Gorai.009G053400, Gorai.002G065300, Gorai.007G228800, Gorai.011G136100, Gorai.001G132800, Gorai.008G210800, Gorai.001G243700, Gorai.002G083900, Gorai.004G143400, Gorai.009G382300, Gorai.009G423200, Gorai.011G202200, Gorai.008G000400, Gorai.002G119200, Gorai.005G136700, Gorai.012G170700, Gorai.003G146700, Gorai.011G148300, Gorai.010G062800, Gorai.006G165600, Gorai.004G170200,
Gorai.013G035200, Gorai.009G374400, Gorai.005G262400, Gorai.008G042200, Gorai.013G132200, Gorai.007G247700, Gorai.005G183300, Gorai.006G203700, Gorai.011G269800, Gorai.007G367900, Gorai.001G260300, Gorai.005G214700, Gorai.002G082300, Gorai.007G158900, Gorai.013G118900, Gorai.004G238700, Gorai.006G231200, Gorai.004G180000, Gorai.011G191800, Gorai.010G135300, Gorai.007G059200, Gorai.004G266600, Gorai.007G052100, Gorai.009G183900, Gorai.010G219500,
Gorai.001G249100, Gorai.005G054300, Gorai.008G195200, Gorai.004G235700, Gorai.009G302900, Gorai.005G229500, Gorai.011G247900, Gorai.003G076600, Gorai.003G135000, Gorai.010G057700, Gorai.013G194100, Gorai.010G172300, Gorai.012G152700, Gorai.005G153600, Gorai.010G252600, Gorai.013G022300, Gorai.013G115700, Gorai.009G079600, Gorai.007G184300, Gorai.003G062300, Gorai.011G003800, Gorai.003G108300, Gorai.007G334500, Gorai.007G376200, Gorai.004G115500,
Gorai.008G215200, Gorai.010G079000, Gorai.009G197400, Gorai.004G087500, Gorai.003G177100, Gorai.002G000900, Gorai.010G027800, Gorai.011G166600, Gorai.008G129400, Gorai.007G161500, Gorai.007G114800, Gorai.002G014900, Gorai.012G166800, Gorai.010G004800, Gorai.007G362500, Gorai.007G190300, Gorai.008G286300, Gorai.009G418100, Gorai.009G067200, Gorai.012G113500, Gorai.001G235400, Gorai.009G349100, Gorai.001G155300, Gorai.004G223000, Gorai.006G013800,
Gorai.009G094300, Gorai.004G209500, Gorai.001G183800, Gorai.N025500, Gorai.011G187800, Gorai.010G152600, Gorai.001G111700, Gorai.012G040000, Gorai.012G086500, Gorai.001G146400, Gorai.013G181300, Gorai.010G005500, Gorai.007G162800, Gorai.013G137700, Gorai.007G093500, Gorai.006G192000, Gorai.006G169800, Gorai.004G137000, Gorai.006G214900, Gorai.007G034800, Gorai.007G001500, Gorai.011G246300, Gorai.002G157100, Gorai.008G274800, Gorai.009G259500,
Gorai.007G355200, Gorai.009G231400, Gorai.012G021000, Gorai.008G049700, Gorai.009G414200, Gorai.003G079800, Gorai.002G175600, Gorai.004G110500, Gorai.002G145600, Gorai.009G244900, Gorai.011G021000, Gorai.004G120100, Gorai.001G084200, Gorai.006G127700, Gorai.010G060200, Gorai.004G242900, Gorai.012G041300, Gorai.009G185200, Gorai.007G358400, Gorai.006G222400, Gorai.008G215800, Gorai.011G249800, Gorai.003G186600, Gorai.002G200300, Gorai.010G157100,
Gorai.009G253800, Gorai.001G079200, Gorai.008G129500, Gorai.005G166500, Gorai.011G232800, Gorai.010G002000, Gorai.002G108000, Gorai.001G253600, Gorai.013G080800, Gorai.002G037300, Gorai.002G076500, Gorai.008G163700, Gorai.002G214800, Gorai.005G243000, Gorai.001G077700, Gorai.011G130400, Gorai.005G109600, Gorai.013G017000, Gorai.012G133200, Gorai.002G023100, Gorai.004G148000, Gorai.004G119600, Gorai.002G239600, Gorai.002G087600, Gorai.005G186500,
Gorai.001G181500, Gorai.001G063800, Gorai.009G344500, Gorai.010G215700, Gorai.001G058700, Gorai.003G108100, Gorai.012G128400, Gorai.006G225200, Gorai.003G023100, Gorai.006G117800, Gorai.007G358900, Gorai.002G120600, Gorai.009G234200, Gorai.003G150000, Gorai.001G273100, Gorai.003G134200, Gorai.013G140100, Gorai.009G406700, Gorai.009G039700, Gorai.004G073400, Gorai.008G218400, Gorai.009G320900, Gorai.001G251100, Gorai.013G088700, Gorai.013G222700,
Gorai.008G282700, Gorai.007G360700, Gorai.004G049100, Gorai.013G037000, Gorai.004G264200, Gorai.006G142800, Gorai.003G004200, Gorai.003G009700, Gorai.012G083600, Gorai.006G266800, Gorai.010G178900, Gorai.010G058400, Gorai.008G298600, Gorai.009G262400, Gorai.002G263400, Gorai.002G171300, Gorai.009G339400, Gorai.011G285600, Gorai.013G037500, Gorai.011G287000, Gorai.009G408500, Gorai.002G137000, Gorai.003G029700, Gorai.009G020400, Gorai.006G209300,
Gorai.006G182100, Gorai.004G065200, Gorai.009G351700, Gorai.008G289200, Gorai.011G211400, Gorai.003G161700, Gorai.007G245700, Gorai.008G020600, Gorai.004G272500, Gorai.013G136100, Gorai.001G160200, Gorai.010G188000, Gorai.004G159100, Gorai.001G167200, Gorai.006G029900, Gorai.001G041800, Gorai.009G101900, Gorai.001G242300, Gorai.009G369500, Gorai.009G210200, Gorai.001G049200, Gorai.002G102100, Gorai.009G190800, Gorai.010G055800, Gorai.005G172200,
Gorai.001G272200, Gorai.009G144800, Gorai.001G116700, Gorai.012G174700, Gorai.007G029500, Gorai.012G031700, Gorai.008G136700, Gorai.011G231100, Gorai.004G226900, Gorai.002G021500, Gorai.006G089000, Gorai.006G088000, Gorai.001G112200, Gorai.012G130000, Gorai.009G356700, Gorai.010G051700, Gorai.012G060900, Gorai.010G045800, Gorai.009G069900, Gorai.012G106100, Gorai.007G302000, Gorai.012G065700, Gorai.007G240600, Gorai.007G111800, Gorai.003G132200,
Gorai.004G046300, Gorai.011G049500, Gorai.003G103100, Gorai.007G100400, Gorai.004G012700, Gorai.009G063500, Gorai.001G067000, Gorai.002G214100, Gorai.008G032600, Gorai.010G047700, Gorai.008G167500, Gorai.010G123300, Gorai.002G261600, Gorai.002G086600, Gorai.007G054800, Gorai.008G057400, Gorai.009G243500, Gorai.002G183100, Gorai.010G071200, Gorai.013G155600, Gorai.009G337400, Gorai.012G122200, Gorai.011G151100, Gorai.009G378100, Gorai.005G036500,
Gorai.003G041200, Gorai.005G200700, Gorai.001G009100, Gorai.001G042000, Gorai.012G030200, Gorai.008G005500, Gorai.007G225600, Gorai.010G164500, Gorai.006G133000, Gorai.009G120000, Gorai.006G204500, Gorai.013G225200, Gorai.002G005000, Gorai.007G250800, Gorai.001G011900, Gorai.013G023200, Gorai.006G017400, Gorai.005G099700, Gorai.011G143800, Gorai.010G217200, Gorai.007G325700, Gorai.010G098700, Gorai.001G124600, Gorai.004G217400, Gorai.010G159000,
Gorai.013G004500, Gorai.007G233500, Gorai.002G027700, Gorai.001G247300, Gorai.013G137100, Gorai.012G153600, Gorai.004G202200, Gorai.009G068400, Gorai.009G367800, Gorai.012G155300, Gorai.009G410100, Gorai.002G115200, Gorai.006G045400, Gorai.007G181900, Gorai.002G125800, Gorai.011G053900, Gorai.001G002000, Gorai.001G175500, Gorai.008G012600, Gorai.002G089200, Gorai.010G042500, Gorai.006G096900, Gorai.009G369800, Gorai.008G201600, Gorai.006G006200,
Gorai.009G407200, Gorai.008G261400, Gorai.008G052100, Gorai.006G120500, Gorai.002G144500, Gorai.009G046700, Gorai.011G128800, Gorai.010G152100, Gorai.009G163800, Gorai.004G062300, Gorai.007G194800, Gorai.009G218900, Gorai.002G133800, Gorai.009G068300, Gorai.011G253600, Gorai.008G050600, Gorai.001G274200, Gorai.005G254500, Gorai.012G102600, Gorai.009G228200, Gorai.008G070500, Gorai.004G244300, Gorai.009G404800, Gorai.007G247500, Gorai.011G181800,
Gorai.009G034100, Gorai.001G179400, Gorai.002G144100, Gorai.010G077900, Gorai.011G242000, Gorai.003G140600, Gorai.007G100100, Gorai.007G171300, Gorai.006G049400, Gorai.006G116600, Gorai.008G196100, Gorai.006G016200, Gorai.001G150900, Gorai.006G008500, Gorai.007G103700, Gorai.009G106900, Gorai.008G210500, Gorai.007G218700, Gorai.013G266800, Gorai.007G172200, Gorai.010G016000, Gorai.004G013200, Gorai.011G093200, Gorai.009G001600, Gorai.010G139600,
Gorai.007G083400, Gorai.006G205700, Gorai.007G301900, Gorai.006G106400, Gorai.004G036700, Gorai.002G207000, Gorai.008G126500, Gorai.001G092500, Gorai.011G070200, Gorai.010G223300, Gorai.007G271100, Gorai.011G126100, Gorai.010G187800, Gorai.008G147100, Gorai.001G166400, Gorai.004G244600, Gorai.005G000100, Gorai.004G065900, Gorai.008G136400, Gorai.002G213100, Gorai.007G376100, Gorai.013G048200, Gorai.011G254100, Gorai.009G394800, Gorai.006G216300,
Gorai.008G019300, Gorai.010G062400, Gorai.005G202400, Gorai.006G250000, Gorai.009G175800, Gorai.001G112300, Gorai.007G248600, Gorai.010G202900, Gorai.004G207200, Gorai.009G169800, Gorai.009G050200, Gorai.009G281800, Gorai.013G033200, Gorai.007G063600, Gorai.002G177200, Gorai.009G326600, Gorai.002G167000, Gorai.009G438000, Gorai.009G113400, Gorai.005G117300, Gorai.002G060200, Gorai.006G015900, Gorai.010G202600, Gorai.003G034600, Gorai.002G215000,
Gorai.012G084800, Gorai.008G112200, Gorai.005G120800, Gorai.003G134700, Gorai.008G158200, Gorai.001G167000, Gorai.009G393800, Gorai.011G260000, Gorai.005G014000, Gorai.006G044000, Gorai.003G067900, Gorai.003G038200, Gorai.002G176600, Gorai.005G268100, Gorai.010G118400, Gorai.001G035300, Gorai.005G158500, Gorai.007G283000, Gorai.001G259200, Gorai.004G289300, Gorai.009G089900, Gorai.004G255600, Gorai.009G167300, Gorai.004G207700, Gorai.010G225800,
Gorai.001G061600, Gorai.007G066200, Gorai.007G065100, Gorai.013G032600, Gorai.008G104100, Gorai.007G258300, Gorai.011G224200, Gorai.008G204000, Gorai.012G020500, Gorai.009G220800, Gorai.009G393900, Gorai.004G273000, Gorai.012G093400, Gorai.001G218600, Gorai.008G066300, Gorai.005G069700, Gorai.004G145700, Gorai.006G154700, Gorai.010G092800, Gorai.006G131900, Gorai.009G396000, Gorai.003G038400, Gorai.001G095300, Gorai.010G171700, Gorai.001G110700,
Gorai.N001400, Gorai.008G029600, Gorai.009G152400, Gorai.004G185000, Gorai.003G064800, Gorai.001G029500, Gorai.012G050800, Gorai.011G152900, Gorai.013G198500, Gorai.008G056100, Gorai.009G378500, Gorai.004G067900, Gorai.009G341100, Gorai.007G040300, Gorai.013G135800, Gorai.004G257300, Gorai.N004600, Gorai.005G048700, Gorai.001G258200, Gorai.010G197800, Gorai.009G021400, Gorai.009G166700, Gorai.008G061100, Gorai.001G139400, Gorai.001G145000,
Gorai.011G108800, Gorai.004G227600, Gorai.004G117700, Gorai.011G081500, Gorai.007G213600, Gorai.005G268200, Gorai.003G072800, Gorai.001G239600, Gorai.007G065900, Gorai.003G061800, Gorai.001G226900, Gorai.013G087700, Gorai.012G176500, Gorai.007G050600, Gorai.004G201100, Gorai.011G102700, Gorai.011G038000, Gorai.011G049400, Gorai.008G267100, Gorai.002G007000, Gorai.006G233500, Gorai.001G142500, Gorai.001G176600, Gorai.004G122300, Gorai.001G008300,
Gorai.013G092800, Gorai.010G040500, Gorai.011G245200, Gorai.010G037700, Gorai.007G203300, Gorai.013G051100, Gorai.011G219900, Gorai.011G294100, Gorai.004G036900, Gorai.011G116300, Gorai.010G070000, Gorai.009G278900, Gorai.005G179700, Gorai.005G057300, Gorai.012G002400, Gorai.011G219800, Gorai.013G213100, Gorai.012G103700, Gorai.006G181700, Gorai.009G347500, Gorai.001G028700, Gorai.010G055000, Gorai.001G130100, Gorai.009G430400, Gorai.008G036000,
Gorai.011G101600, Gorai.003G109100, Gorai.013G193000, Gorai.013G065200, Gorai.008G027400, Gorai.012G025800, Gorai.006G007200, Gorai.010G251600, Gorai.006G052600, Gorai.005G033700, Gorai.012G015200, Gorai.007G083900, Gorai.005G075700, Gorai.009G306900, Gorai.009G050100, Gorai.007G358000, Gorai.007G344300, Gorai.008G076100, Gorai.004G273400, Gorai.005G265000, Gorai.013G151300, Gorai.012G032700, Gorai.008G125400, Gorai.001G135000, Gorai.007G129900,
Gorai.005G262300, Gorai.005G058200, Gorai.005G132200, Gorai.004G146500, Gorai.012G075500, Gorai.N002300, Gorai.009G278200, Gorai.009G019200, Gorai.008G066900, Gorai.005G029200, Gorai.009G230700, Gorai.011G007500, Gorai.010G152300, Gorai.006G019300, Gorai.010G219100, Gorai.004G280200, Gorai.003G184600, Gorai.009G170700, Gorai.005G178700, Gorai.003G132400, Gorai.003G053400, Gorai.003G132900, Gorai.002G138000, Gorai.001G001600, Gorai.006G045900,
Gorai.004G222500, Gorai.002G169600, Gorai.013G213900, Gorai.007G333800, Gorai.007G005800, Gorai.013G198400, Gorai.006G052400, Gorai.007G359300, Gorai.010G119100, Gorai.007G332500, Gorai.008G168100, Gorai.009G143000, Gorai.008G078100, Gorai.007G185000, Gorai.008G253700, Gorai.008G062500, Gorai.009G286600, Gorai.001G198200, Gorai.006G267000, Gorai.007G166100, Gorai.009G147900, Gorai.007G245800, Gorai.005G047700, Gorai.013G137600, Gorai.004G080500,
Gorai.003G127600, Gorai.013G042000, Gorai.008G143500, Gorai.009G158100, Gorai.013G264700, Gorai.013G013300, Gorai.009G357600, Gorai.005G002000, Gorai.001G161000, Gorai.011G164800, Gorai.005G077300, Gorai.008G150900, Gorai.001G271200, Gorai.002G163100, Gorai.008G282100, Gorai.001G163600, Gorai.002G177100, Gorai.001G060400, Gorai.001G166100, Gorai.009G272400, Gorai.005G200900, Gorai.009G343000, Gorai.011G005100, Gorai.009G251100, Gorai.009G236700,
Gorai.001G213300, Gorai.002G160700, Gorai.009G189500, Gorai.004G131000, Gorai.010G114900, Gorai.011G026900, Gorai.007G373400, Gorai.013G065600, Gorai.004G043500, Gorai.013G074300, Gorai.009G311300, Gorai.007G328500, Gorai.005G007000, Gorai.009G341200, Gorai.008G026200, Gorai.012G174000, Gorai.003G161900, Gorai.007G081200, Gorai.005G146700, Gorai.008G175200, Gorai.007G157900, Gorai.010G181400, Gorai.N005700, Gorai.007G018500, Gorai.004G256100,
Gorai.002G119100, Gorai.004G153400, Gorai.007G143700, Gorai.007G103300, Gorai.004G131700, Gorai.008G167200, Gorai.007G329100, Gorai.008G119500, Gorai.009G433700, Gorai.012G047500, Gorai.003G072400, Gorai.006G158100, Gorai.003G015600, Gorai.010G124800, Gorai.007G115500, Gorai.007G092900, Gorai.013G247000, Gorai.013G132300, Gorai.009G136700, Gorai.008G123200, Gorai.008G203800, Gorai.007G003800, Gorai.005G129600, Gorai.009G253300, Gorai.013G055700,
Gorai.009G309500, Gorai.005G172100, Gorai.009G395900, Gorai.011G257000, Gorai.006G043700, Gorai.005G073000, Gorai.010G061200, Gorai.004G034700, Gorai.005G241200, Gorai.009G375200, Gorai.003G142300, Gorai.N015200, Gorai.011G222000, Gorai.007G020700, Gorai.004G075300, Gorai.009G277400, Gorai.006G073200, Gorai.012G011700, Gorai.009G245200, Gorai.013G171500, Gorai.004G005000, Gorai.007G358800, Gorai.009G051200, Gorai.008G130200, Gorai.001G153000,
Gorai.007G305300, Gorai.008G191500, Gorai.005G113300, Gorai.004G178800, Gorai.005G012600, Gorai.001G101500, Gorai.006G077700, Gorai.002G240000, Gorai.001G028900, Gorai.002G244700, Gorai.012G025100, Gorai.009G382500, Gorai.002G055400, Gorai.012G182200, Gorai.006G052900, Gorai.006G200300, Gorai.001G069600, Gorai.002G023600, Gorai.013G064700, Gorai.009G454600, Gorai.008G079100, Gorai.001G189200, Gorai.009G355900, Gorai.006G064600, Gorai.011G004800,
Gorai.003G096800, Gorai.001G026900, Gorai.003G140700, Gorai.007G014500, Gorai.003G011200, Gorai.010G063200, Gorai.004G051300, Gorai.007G078100, Gorai.010G150000, Gorai.004G067100, Gorai.008G082000, Gorai.004G172200, Gorai.012G146000, Gorai.004G057000, Gorai.012G077700, Gorai.013G076700, Gorai.002G243400, Gorai.002G020500, Gorai.013G013500, Gorai.005G065500, Gorai.002G182900, Gorai.009G130400, Gorai.004G287200, Gorai.007G007800, Gorai.007G291100,
Gorai.002G097300, Gorai.008G102000, Gorai.008G258700, Gorai.012G160500, Gorai.009G086300, Gorai.002G034900, Gorai.006G275100, Gorai.009G283500, Gorai.001G249400, Gorai.008G040300, Gorai.010G224100, Gorai.001G118700, Gorai.010G048600, Gorai.002G125300, Gorai.004G203100, Gorai.013G054700, Gorai.007G324800, Gorai.001G124400, Gorai.006G255600, Gorai.010G060100, Gorai.007G376700, Gorai.008G076000, Gorai.013G155700, Gorai.008G150700, Gorai.010G235300,
Gorai.005G009700, Gorai.009G266200, Gorai.009G131900, Gorai.009G179100, Gorai.006G033000, Gorai.006G098100, Gorai.010G257000, Gorai.004G272700, Gorai.004G197300, Gorai.007G321800, Gorai.009G110700, Gorai.009G189200, Gorai.004G042300, Gorai.002G223300, Gorai.002G009700, Gorai.012G107100, Gorai.002G066600, Gorai.007G150100, Gorai.003G119800, Gorai.006G019600, Gorai.007G320600, Gorai.009G380900, Gorai.004G270600, Gorai.008G070700, Gorai.004G274400,
Gorai.001G259400, Gorai.009G282500, Gorai.009G380800, Gorai.006G111900, Gorai.007G002800, Gorai.011G233300, Gorai.001G021000, Gorai.002G230800, Gorai.005G015800, Gorai.004G056300, Gorai.008G012700, Gorai.012G060800, Gorai.006G063900, Gorai.002G080300, Gorai.003G172300, Gorai.007G259900, Gorai.010G103700, Gorai.001G088400, Gorai.012G125800, Gorai.008G180700, Gorai.009G171500, Gorai.012G035800, Gorai.001G247700, Gorai.008G023700, Gorai.010G199200,
Gorai.001G152400, Gorai.013G048000, Gorai.009G047500, Gorai.002G207300, Gorai.006G217200, Gorai.011G004300, Gorai.008G072400, Gorai.011G060500, Gorai.005G042000, Gorai.009G173900, Gorai.008G052500, Gorai.013G146900, Gorai.002G245600, Gorai.004G231400, Gorai.010G090800, Gorai.006G169700, Gorai.013G215300, Gorai.001G148300, Gorai.013G268000, Gorai.009G436300, Gorai.009G269300, Gorai.010G231600, Gorai.002G090400, Gorai.003G116000, Gorai.011G024700,
Gorai.001G142900, Gorai.012G017300, Gorai.011G219400, Gorai.006G244500, Gorai.011G091400, Gorai.007G158400, Gorai.013G209200, Gorai.009G176600, Gorai.010G252200, Gorai.010G042900, Gorai.002G157400, Gorai.002G068300, Gorai.008G018600, Gorai.006G216500, Gorai.007G144700, Gorai.008G215500, Gorai.003G141500, Gorai.007G363100, Gorai.004G085700, Gorai.003G164700, Gorai.011G242200, Gorai.005G084000, Gorai.002G117200, Gorai.010G251400, Gorai.001G200000,
Gorai.002G015500, Gorai.003G003800, Gorai.008G080000, Gorai.004G169200, Gorai.N005600, Gorai.009G190400, Gorai.008G263200, Gorai.004G184200, Gorai.002G233600, Gorai.007G096400, Gorai.003G155100, Gorai.004G186800, Gorai.001G129600, Gorai.006G061300, Gorai.005G100500, Gorai.005G138900, Gorai.010G005400, Gorai.007G313400, Gorai.009G018100, Gorai.008G169000, Gorai.003G026500, Gorai.009G383900, Gorai.007G247900, Gorai.007G159600, Gorai.007G357500
